Hydrogen sulfide biosynthesis in Gordonia polyisoprenivorans VH2

Class: Sulfur metabolism. Proteins placed by automatic annotation (unreviewed entries).

Sub-pathway: sulfite from sulfate
Step 1 of 3: sulfate adenylyltransferase (EC 2.7.7.4); adenylyl-sulfate kinase (EC 2.7.1.25). Genes: cysNC1 (GPOL_c14190, H6MRK6), cysNC3 (GPOL_c40910, H6MSX7)
  sulfate + ATP + H(+) = adenosine 5'-phosphosulfate + diphosphate [RHEA:18133]
  adenosine 5'-phosphosulfate + ATP = 3'-phosphoadenylyl sulfate + ADP + H(+) [RHEA:24152]
